A KEGG organism pathway
Organism: Rhodococcus ruber (Prokaryotes > Bacteria > Actinomycetota > Rhodococcus)
Projected from a reference pathway through KEGG orthologs, so not all of it need apply to this organism.

Reaction sequence 1
1. 3-Phospho-D-glycerate => 3-Phosphonooxypyruvate. 3-Phospho-D-glycerate + NAD+ <=> 3-Phosphonooxypyruvate + NADH + H+ (R01513, EC 1.1.1.95). Catalysed by D-3-phosphoglycerate dehydrogenase / 2-oxoglutarate reductase: CS378_05930.
2. 3-Phosphonooxypyruvate => O-Phospho-L-serine. O-Phospho-L-serine + 2-Oxoglutarate <=> 3-Phosphonooxypyruvate + L-Glutamate (R04173, EC 2.6.1.52). Catalysed by phosphoserine aminotransferase: CS378_21365.
3. O-Phospho-L-serine => L-Serine. O-Phospho-L-serine + H2O <=> L-Serine + Orthophosphate (R00582, EC 3.1.3.3). Catalysed by phosphoserine phosphatase: serB (CS378_06150).

Reaction sequence 2
1. 5-Amino-6-(1-D-ribitylamino)uracil => 5-Amino-5-(4-hydroxybenzyl)-6-(D-ribitylimino)-5,6-dihydrouracil. 5-Amino-6-(1-D-ribitylamino)uracil + L-Tyrosine + S-Adenosyl-L-methionine <=> 5-Amino-5-(4-hydroxybenzyl)-6-(D-ribitylimino)-5,6-dihydrouracil + Iminoglycine + L-Methionine + 5'-Deoxyadenosine (R12161, EC 2.5.1.147). Catalysed by FO synthase: fbiC (CS378_23345).
2. 5-Amino-5-(4-hydroxybenzyl)-6-(D-ribitylimino)-5,6-dihydrouracil => 7,8-Didemethyl-8-hydroxy-5-deazariboflavin. 5-Amino-5-(4-hydroxybenzyl)-6-(D-ribitylimino)-5,6-dihydrouracil + S-Adenosyl-L-methionine <=> 7,8-Didemethyl-8-hydroxy-5-deazariboflavin + Ammonia + L-Methionine + 5'-Deoxyadenosine (R12162, EC 4.3.1.32). Catalysed by FO synthase: fbiC.
3. New starting compound: (2S)-2-Phospholactate => (2S)-Lactyl-2-diphospho-5'-guanosine. (2S)-2-Phospholactate + GTP <=> (2S)-Lactyl-2-diphospho-5'-guanosine + Diphosphate (R09397, EC 2.7.7.68). Catalysed by 2-phospho-L-lactate/phosphoenolpyruvate guanylyltransferase: cofC (CS378_05860).
4. (2S)-Lactyl-2-diphospho-5'-guanosine + 7,8-Didemethyl-8-hydroxy-5-deazariboflavin => Coenzyme F420-0. 7,8-Didemethyl-8-hydroxy-5-deazariboflavin + (2S)-Lactyl-2-diphospho-5'-guanosine <=> Coenzyme F420-0 + GMP (R09398, EC 2.7.8.28). Catalysed by LPPG:FO 2-phospho-L-lactate transferase: CS378_06785.
5. Coenzyme F420-0 => Coenzyme F420-1. Coenzyme F420-0 + GTP + L-Glutamate <=> Coenzyme F420-1 + GDP + Orthophosphate (R09399, EC 6.3.2.31). Catalysed by dehydro coenzyme F420 reductase / coenzyme F420-0:L-glutamate ligase / coenzyme F420-1:gamma-L-glutamate ligase: CS378_06790.
6. Coenzyme F420-1 => Coenzyme F420. Coenzyme F420-1 + GTP + L-Glutamate <=> Coenzyme F420 + GDP + Orthophosphate (R09400, EC 6.3.2.34). Catalysed by dehydro coenzyme F420 reductase / coenzyme F420-0:L-glutamate ligase / coenzyme F420-1:gamma-L-glutamate ligase: CS378_06790.

Reaction sequence 3 (genes listed for only part of it)
1. D-Ribulose 5-phosphate + Formaldehyde => D-arabino-Hex-3-ulose 6-phosphate. Reaction R05338. No gene is listed for this step.
2. D-arabino-Hex-3-ulose 6-phosphate => D-Fructose 6-phosphate. Reaction R05339. No gene is listed for this step.
3. D-Fructose 6-phosphate => D-Fructose 1,6-bisphosphate. ATP + D-Fructose 6-phosphate <=> ADP + D-Fructose 1,6-bisphosphate (R00756, EC 2.7.1.11). Catalysed by 6-phosphofructokinase 2: CS378_02905; ATP-dependent phosphofructokinase / diphosphate-dependent phosphofructokinase: CS378_05990.
4. D-Fructose 1,6-bisphosphate <=> D-Glyceraldehyde 3-phosphate. D-Fructose 1,6-bisphosphate <=> Glycerone phosphate + D-Glyceraldehyde 3-phosphate (R01068, EC 4.1.2.13). Catalysed by fructose-bisphosphate aldolase, class II: CS378_09990.

Further reactions
* Glycine => L-Serine. 5,10-Methylenetetrahydrofolate + Glycine + H2O <=> Tetrahydrofolate + L-Serine (R00945, EC 2.1.2.1). Catalysed by glycine hydroxymethyltransferase: CS378_22755.
* 2-Phospho-D-glycerate <=> Phosphoenolpyruvate. 2-Phospho-D-glycerate <=> Phosphoenolpyruvate + H2O (R00658, EC 4.2.1.11). Catalysed by enolase 1/2/3: CS378_22595.
* Phosphoenolpyruvate => Oxaloacetate. Orthophosphate + Oxaloacetate <=> H2O + Phosphoenolpyruvate + CO2 (R00345, EC 4.1.1.31). Catalysed by phosphoenolpyruvate carboxylase: CS378_02985.
* Acetate <=> Acetyl phosphate. ATP + Acetate <=> ADP + Acetyl phosphate (R00315, EC 2.7.2.1). Catalysed by acetate kinase: CS378_09620.
* Acetyl phosphate <=> Acetyl-CoA. Acetyl-CoA + Orthophosphate <=> CoA + Acetyl phosphate (R00230, EC 2.3.1.8). Catalysed by phosphate acetyltransferase: CS378_09625.
* Acetate <=> Acetyl-CoA. ATP + Acetate + CoA <=> AMP + Diphosphate + Acetyl-CoA (R00235, EC 6.2.1.1). Catalysed by acetyl-CoA synthetase: CS378_01320, CS378_04435, CS378_10800, CS378_10925, acs (CS378_18840).
* D-Fructose 1,6-bisphosphate => D-Fructose 6-phosphate. D-Fructose 1,6-bisphosphate + H2O <=> D-Fructose 6-phosphate + Orthophosphate (R00762, EC 3.1.3.11). Catalysed by fructose-1,6-bisphosphatase II: glpX (CS378_22825).
* L-Serine => 5,10-Methylenetetrahydromethanopterin. L-Serine + 5,6,7,8-Tetrahydromethanopterin <=> 5,10-Methylenetetrahydromethanopterin + Glycine + H2O (R09099, EC 2.1.2.1). Catalysed by glycine hydroxymethyltransferase: CS378_22755.
* 2-Phospho-D-glycerate <=> 3-Phospho-D-glycerate (R01518, EC 5.4.2.11). Catalysed by 2,3-bisphosphoglycerate-dependent phosphoglycerate mutase: gpmA (CS378_08845).
* Phosphoenolpyruvate => Enolpyruvoyl-2-diphospho-5'-guanosine. Phosphoenolpyruvate + GTP <=> Enolpyruvoyl-2-diphospho-5'-guanosine + Diphosphate (R12646, EC 2.7.7.105). Catalysed by 2-phospho-L-lactate/phosphoenolpyruvate guanylyltransferase: cofC.
* Enolpyruvoyl-2-diphospho-5'-guanosine + 7,8-Didemethyl-8-hydroxy-5-deazariboflavin => Dehydro coenzyme F420-0. Enolpyruvoyl-2-diphospho-5'-guanosine + 7,8-Didemethyl-8-hydroxy-5-deazariboflavin <=> GMP + Dehydro coenzyme F420-0 (R12648, EC 2.7.8.28). Catalysed by LPPG:FO 2-phospho-L-lactate transferase: CS378_06785.
* Dehydro coenzyme F420-0 => Coenzyme F420-0. Coenzyme F420-0 + FMN <=> Dehydro coenzyme F420-0 + Reduced FMN (R12720, EC 1.3.8.17). Catalysed by dehydro coenzyme F420 reductase / coenzyme F420-0:L-glutamate ligase / coenzyme F420-1:gamma-L-glutamate ligase: CS378_06790.
* Pyruvate => Phosphoenolpyruvate. ATP + Pyruvate + H2O <=> AMP + Phosphoenolpyruvate + Orthophosphate (R00199, EC 2.7.9.2). Catalysed by pyruvate, water dikinase: CS378_02910.
* Methylamine => Formaldehyde. Methylamine + H2O + 2 Amicyanin <=> Formaldehyde + Ammonia + 2 Reduced amicyanin + 2 H+ (R00606, EC 1.4.9.1). Catalysed by methylamine dehydrogenase light chain: CS378_20525.
* Formaldehyde => Formate + Methanol. 2 Formaldehyde + H2O <=> Formate + Methanol (R00614, EC 1.2.98.1). Catalysed by formaldehyde dismutase / methanol dehydrogenase: mdo (CS378_08140).
* S-(Hydroxymethyl)glutathione => S-Formylglutathione. S-(Hydroxymethyl)glutathione + NAD+ <=> S-Formylglutathione + NADH + H+ (R06983, EC 1.1.1.284). Catalysed by S-(hydroxymethyl)glutathione dehydrogenase / alcohol dehydrogenase: CS378_05535.
* Methylamine => N-Methyl-L-glutamate. Methylamine + L-Glutamate <=> Ammonia + N-Methyl-L-glutamate (R01586, EC 2.1.1.21). Catalysed by methylamine---glutamate N-methyltransferase subunit A: CS378_00765; methylamine---glutamate N-methyltransferase subunit B: CS378_00760; methylamine---glutamate N-methyltransferase subunit C: CS378_00755.

This pathway is Methane metabolism - Rhodococcus ruber.
KEGG pathway rrz00680
Class: Metabolism > Energy metabolism

Modules complete in this genome
* Serine biosynthesis, glycerate-3P => serine (M00020)
